A KEGG organism pathway
Organism: Pseudogemmobacter blasticus (Prokaryotes > Bacteria > Alphaproteobacteria > Pseudogemmobacter)
Projected from a reference pathway through KEGG orthologs, so not all of it need apply to this organism.

Reaction sequence 1:
1. Uracil <=> 5,6-Dihydrouracil. 5,6-Dihydrouracil + NAD+ <=> Uracil + NADH + H+ (R00977, EC 1.3.1.1). Catalysed by dihydropyrimidine dehydrogenase (NAD+) subunit PreT: B6K69_04225; dihydropyrimidine dehydrogenase (NAD+) subunit PreA: B6K69_04215.
2. 5,6-Dihydrouracil <=> 3-Ureidopropionate. 5,6-Dihydrouracil + H2O <=> 3-Ureidopropionate (R02269, EC 3.5.2.2). Catalysed by dihydropyrimidinase: B6K69_04180.
3. 3-Ureidopropionate => beta-Alanine. 3-Ureidopropionate + H2O <=> beta-Alanine + CO2 + Ammonia (R00905, EC 3.5.1.6). Catalysed by beta-ureidopropionase / N-carbamoyl-L-amino-acid hydrolase: B6K69_04185.
4. New starting compound: Thymine <=> (R)-5,6-Dihydrothymine. (R)-5,6-Dihydrothymine + NAD+ <=> Thymine + NADH + H+ (R11026, EC 1.3.1.1). Catalysed by dihydropyrimidine dehydrogenase (NAD+) subunit PreT: B6K69_04225; dihydropyrimidine dehydrogenase (NAD+) subunit PreA: B6K69_04215.
5. (R)-5,6-Dihydrothymine <=> (R)-3-Ureidoisobutyrate. (R)-5,6-Dihydrothymine + H2O <=> (R)-3-Ureidoisobutyrate (R03055, EC 3.5.2.2). Catalysed by dihydropyrimidinase: B6K69_04180.
6. (R)-3-Ureidoisobutyrate => (R)-3-Amino-2-methylpropanoate. (R)-3-Ureidoisobutyrate + H2O <=> (R)-3-Amino-2-methylpropanoate + CO2 + Ammonia (R04666, EC 3.5.1.6). Catalysed by beta-ureidopropionase / N-carbamoyl-L-amino-acid hydrolase: B6K69_04185.

Reaction sequence 2:
1. UMP <=> UDP. ATP + UMP <=> ADP + UDP (R00158, EC 2.7.4.22). Catalysed by uridylate kinase: B6K69_03145.
2. UDP <=> UTP. ATP + UDP <=> ADP + UTP (R00156, EC 2.7.4.6). Catalysed by nucleoside-diphosphate kinase: B6K69_01875.
3. UTP => CTP. ATP + UTP + Ammonia <=> ADP + Orthophosphate + CTP (R00571, EC 6.3.4.2). Catalysed by CTP synthase: B6K69_16395. Alternatively: ATP + UTP + L-Glutamine + H2O <=> ADP + Orthophosphate + CTP + L-Glutamate (R00573, EC 6.3.4.2). Catalysed by CTP synthase: B6K69_16395.
4. CTP <=> CDP. ATP + CDP <=> ADP + CTP (R00570, EC 2.7.4.6). Catalysed by nucleoside-diphosphate kinase: B6K69_01875.

Reaction sequence 3:
1. L-Glutamine => Carbamoyl phosphate. 2 ATP + L-Glutamine + HCO3- + H2O <=> 2 ADP + Orthophosphate + L-Glutamate + Carbamoyl phosphate (R00575, EC 6.3.5.5). Catalysed by carbamoyl-phosphate synthase large subunit: B6K69_14905; carbamoyl-phosphate synthase small subunit: B6K69_16820.
2. Carbamoyl phosphate => N-Carbamoyl-L-aspartate. Carbamoyl phosphate + L-Aspartate <=> Orthophosphate + N-Carbamoyl-L-aspartate (R01397, EC 2.1.3.2). Catalysed by aspartate carbamoyltransferase catalytic subunit: B6K69_14095.
3. N-Carbamoyl-L-aspartate <=> (S)-Dihydroorotate. (S)-Dihydroorotate + H2O <=> N-Carbamoyl-L-aspartate (R01993, EC 3.5.2.3). Catalysed by dihydroorotase: B6K69_03330, B6K69_14080.
4. (S)-Dihydroorotate <=> Orotate. (S)-Dihydroorotate + Quinone <=> Orotate + Hydroquinone (R01868, EC 1.3.5.2). Catalysed by dihydroorotate dehydrogenase: B6K69_07495.
5. Orotate + 5-Phospho-alpha-D-ribose 1-diphosphate <=> Orotidine 5'-phosphate. Orotidine 5'-phosphate + Diphosphate <=> Orotate + 5-Phospho-alpha-D-ribose 1-diphosphate (R01870, EC 2.4.2.10). Catalysed by orotate phosphoribosyltransferase: B6K69_03335.
6. Orotidine 5'-phosphate => UMP. Orotidine 5'-phosphate <=> UMP + CO2 (R00965, EC 4.1.1.23). Catalysed by orotidine-5'-phosphate decarboxylase: B6K69_11965.

Reaction sequence 4:
1. UDP => dUDP. dUDP + Thioredoxin disulfide + H2O <=> Thioredoxin + UDP (R02018, EC 1.17.4.1). Catalysed by ribonucleoside-diphosphate reductase alpha chain: B6K69_02265, B6K69_07270.
2. dUDP <=> dUTP. ATP + dUDP <=> ADP + dUTP (R02331, EC 2.7.4.6). Catalysed by nucleoside-diphosphate kinase: B6K69_01875.
3. dUTP => dUMP. dUTP + H2O <=> dUMP + Diphosphate (R02100, EC 3.6.1.23). Catalysed by dUTP diphosphatase: B6K69_06635.
4. dUMP => dTMP. 5,10-Methylenetetrahydrofolate + dUMP + NADPH + H+ <=> Tetrahydrofolate + dTMP + NADP+ (R06613, EC 2.1.1.148). Catalysed by thymidylate synthase (FAD): B6K69_17045.
5. dTMP => dTDP. ATP + dTMP <=> ADP + dTDP (R02094, EC 2.7.4.9). Catalysed by dTMP kinase: B6K69_16905.
6. dTDP <=> dTTP. ATP + dTDP <=> ADP + dTTP (R02093, EC 2.7.4.6). Catalysed by nucleoside-diphosphate kinase: B6K69_01875.

Reaction sequence 5:
1. ADP => dADP. dADP + Thioredoxin disulfide + H2O <=> Thioredoxin + ADP (R02017, EC 1.17.4.1). Catalysed by ribonucleoside-diphosphate reductase alpha chain: B6K69_02265, B6K69_07270.
2. dADP => dATP. ATP + dADP <=> ADP + dATP (R01137, EC 2.7.4.6). Catalysed by nucleoside-diphosphate kinase: B6K69_01875.
3. New starting compound: GDP => dGDP. dGDP + Thioredoxin disulfide + H2O <=> GDP + Thioredoxin (R02019, EC 1.17.4.1). Catalysed by ribonucleoside-diphosphate reductase alpha chain: B6K69_02265, B6K69_07270.
4. dGDP => dGTP. ATP + dGDP <=> ADP + dGTP (R01857, EC 2.7.4.6). Catalysed by nucleoside-diphosphate kinase: B6K69_01875.
5. New starting compound: CDP => dCDP. dCDP + Thioredoxin disulfide + H2O <=> Thioredoxin + CDP (R02024, EC 1.17.4.1). Catalysed by ribonucleoside-diphosphate reductase alpha chain: B6K69_02265, B6K69_07270.
6. dCDP <=> dCTP. ATP + dCDP <=> ADP + dCTP (R02326, EC 2.7.4.6). Catalysed by nucleoside-diphosphate kinase: B6K69_01875.
7. New starting compound: UDP => dUDP. Reaction R02018 (B6K69_02265, B6K69_07270), as in step 1 of reaction sequence 4.
8. dUDP <=> dUTP. Reaction R02331 (B6K69_01875), as in step 2 of reaction sequence 4.

Further reactions:
* Uracil => UMP. UMP + Diphosphate <=> Uracil + 5-Phospho-alpha-D-ribose 1-diphosphate (R00966, EC 2.4.2.9). Catalysed by uracil phosphoribosyltransferase: B6K69_14865.
* UMP => Uridine. UMP + H2O <=> Uridine + Orthophosphate (R00963, EC 3.1.3.5). Catalysed by 5'/3'-nucleotidase: B6K69_02830; 5'-nucleotidase / UDP-sugar diphosphatase: B6K69_07485.
* Uracil <=> Pseudouridine 5'-phosphate. Uracil + D-Ribose 5-phosphate <=> Pseudouridine 5'-phosphate + H2O (R01055, EC 4.2.1.70). Catalysed by pseudouridylate synthase: B6K69_02020.
* dUMP => dUDP. ATP + dUMP <=> ADP + dUDP (R02098, EC 2.7.4.9). Catalysed by dTMP kinase: B6K69_16905.
* dUMP => Deoxyuridine. dUMP + H2O <=> Deoxyuridine + Orthophosphate (R02102, EC 3.1.3.5, 3.1.3.89). Catalysed by 5'/3'-nucleotidase: B6K69_02830; 5'-nucleotidase: B6K69_10335; 5'-nucleotidase / UDP-sugar diphosphatase: B6K69_07485.
* Deoxyuridine => dUMP. ATP + Deoxyuridine <=> ADP + dUMP (R02099, EC 2.7.1.21). Catalysed by thymidine kinase: B6K69_14890.
* Deoxyuridine <=> Uracil. Deoxyuridine + Orthophosphate <=> Uracil + 2-Deoxy-D-ribose 1-phosphate (R02484, EC 2.4.2.4). Catalysed by thymidine phosphorylase: B6K69_14850.
* dTMP => Thymidine. dTMP + H2O <=> Thymidine + Orthophosphate (R01569, EC 3.1.3.5, 3.1.3.89). Catalysed by 5'/3'-nucleotidase: B6K69_02830; 5'-nucleotidase: B6K69_10335; 5'-nucleotidase / UDP-sugar diphosphatase: B6K69_07485.
* Thymidine => dTMP. ATP + Thymidine <=> ADP + dTMP (R01567, EC 2.7.1.21). Catalysed by thymidine kinase: B6K69_14890.
* Thymidine <=> Thymine + 2-Deoxy-D-ribose 1-phosphate. Thymidine + Orthophosphate <=> Thymine + 2-Deoxy-D-ribose 1-phosphate (R01570, EC 2.4.2.4). Catalysed by thymidine phosphorylase: B6K69_14850.
* dTTP => dTMP. dTTP + H2O <=> dTMP + Diphosphate (R11323, EC 3.6.1.9, 3.6.1.-). Catalysed by nucleoside triphosphate diphosphatase: B6K69_01780; nucleoside triphosphate pyrophosphatase: B6K69_10915, B6K69_15000.
* UTP => UMP. UTP + H2O <=> UMP + Diphosphate (R00662, EC 3.6.1.9, 3.6.1.-). Catalysed by nucleoside triphosphate diphosphatase: B6K69_01780; nucleoside triphosphate pyrophosphatase: B6K69_10915, B6K69_15000.
* CTP => CMP. CTP + H2O <=> CMP + Diphosphate (R00515, EC 3.6.1.9, 3.6.1.-). Catalysed by nucleoside triphosphate diphosphatase: B6K69_01780; nucleoside triphosphate pyrophosphatase: B6K69_10915, B6K69_15000.
* CMP => Cytidine. CMP + H2O <=> Cytidine + Orthophosphate (R00511, EC 3.1.3.5). Catalysed by 5'/3'-nucleotidase: B6K69_02830; 5'-nucleotidase / UDP-sugar diphosphatase: B6K69_07485.
* CMP <=> CDP. ATP + CMP <=> ADP + CDP (R00512, EC 2.7.4.25). Catalysed by CMP/dCMP kinase: B6K69_06515.
* dCMP => Deoxycytidine. dCMP + H2O <=> Deoxycytidine + Orthophosphate (R01664, EC 3.1.3.5, 3.1.3.89). Catalysed by 5'/3'-nucleotidase: B6K69_02830; 5'-nucleotidase: B6K69_10335; 5'-nucleotidase / UDP-sugar diphosphatase: B6K69_07485.
* dCMP <=> dCDP. ATP + dCMP <=> ADP + dCDP (R01665, EC 2.7.4.25). Catalysed by CMP/dCMP kinase: B6K69_06515.
* 2'-Deoxy-5-hydroxymethylcytidine-5'-diphosphate => 2'-Deoxy-5-hydroxymethylcytidine-5'-triphosphate. 2'-Deoxy-5-hydroxymethylcytidine-5'-diphosphate + ATP <=> 2'-Deoxy-5-hydroxymethylcytidine-5'-triphosphate + ADP (R00139, EC 2.7.4.6). Catalysed by nucleoside-diphosphate kinase: B6K69_01875.
* Deoxycytidine => Deoxyuridine. Deoxycytidine + H2O <=> Deoxyuridine + Ammonia (R02485, EC 3.5.4.5). Catalysed by cytidine deaminase: B6K69_14845.
* dCTP => dUTP. dCTP + H2O <=> dUTP + Ammonia (R02325, EC 3.5.4.13). Catalysed by dCTP deaminase: B6K69_01270.
* Cytidine => Uridine. Cytidine + H2O <=> Uridine + Ammonia (R01878, EC 3.5.4.5). Catalysed by cytidine deaminase: B6K69_14845.
* 2',3'-Cyclic UMP => 3'-UMP. 2',3'-Cyclic UMP + H2O <=> 3'-UMP (R03538, EC 3.1.4.16). Catalysed by 2',3'-cyclic-nucleotide 2'-phosphodiesterase / 3'-nucleotidase: B6K69_08315; 2',3'-cyclic-nucleotide 2'-phosphodiesterase: B6K69_14350.
* 3'-UMP => Uridine. 3'-UMP + H2O <=> Uridine + Orthophosphate (R01877, EC 3.1.3.6). Catalysed by 2',3'-cyclic-nucleotide 2'-phosphodiesterase / 3'-nucleotidase: B6K69_08315; 5'/3'-nucleotidase: B6K69_02830.
* 2',3'-Cyclic CMP => 3'-CMP. 2',3'-Cyclic CMP + H2O <=> 3'-CMP (R03929, EC 3.1.4.16). Catalysed by 2',3'-cyclic-nucleotide 2'-phosphodiesterase / 3'-nucleotidase: B6K69_08315; 2',3'-cyclic-nucleotide 2'-phosphodiesterase: B6K69_14350.
* 3'-CMP => Cytidine. 3'-CMP + H2O <=> Cytidine + Orthophosphate (R02370, EC 3.1.3.6). Catalysed by 2',3'-cyclic-nucleotide 2'-phosphodiesterase / 3'-nucleotidase: B6K69_08315; 5'/3'-nucleotidase: B6K69_02830.

The pathway described above: Pyrimidine metabolism - Pseudogemmobacter blasticus
KEGG pathway rbl00240
Class: Metabolism > Nucleotide metabolism

Modules complete in this genome:
* Pyrimidine degradation, uracil => beta-alanine, thymine => 3-aminoisobutanoate (M00046)
* Pyrimidine ribonucleotide biosynthesis, UMP => UDP/UTP,CDP/CTP (M00052)
